MapMan bin: Coenzyme metabolism > chlorophyll metabolism > chlorophyll catabolism > 7-hydroxymethyl chlorophyll(ide) a reductase (HCAR)
Species: Beta vulgaris subsp. vulgaris
Database: MapMan bin assignment (MapMan store resource 534)
Identifier: 7.13.2.3
Parent bin: Coenzyme metabolism > chlorophyll metabolism > chlorophyll catabolism

Genes assigned to this bin (1):
- bv_010880_tfwy
